One subsystem of EMBL GEMs Rhodococcus rhodnii NBRC 100604, a genome-scale metabolic model of Rhodococcus rhodnii NBRC 100604: 6 reactions and 7 genes.
The model file names no subsystems; reactions are grouped by the subsystem or pathway that their identifiers have in BiGG, VMH, KEGG or MetaCyc, so a group may be only a fragment of its pathway.

reaction | equation | compartment | EC | gene rule | PMID
Lysine oxygenase | L-Lysine + O2 -> CO2 + H+ + H2O + 5-Aminopentanamide | cytosol | 1.13.12.2 | WP_040772543.1 | -
APENTAMAH | H2O + 5-Aminopentanamide -> 5-Aminopentanoate + Ammonia | cytosol | 3.5.1.30 | WP_010837205.1 | -
5-aminopentanoate:2-oxoglutarate aminotransferase | 2-Oxoglutarate + 5-Aminopentanoate <-> L-Glutamate + 5-Oxopentanoate | cytosol | 2.6.1.48 | WP_010837438.1 | -
Glutarate-semialdehyde:NAD+ oxidoreductase | H2O + Nicotinamide adenine dinucleotide + 5-Oxopentanoate -> 2 H+ + Nicotinamide adenine dinucleotide - reduced + Glutarate | cytosol | 1.2.1.20 | WP_003935252.1 or WP_010839882.1 or WP_040773752.1 | -
Glutaryl-CoA synthetase | ATP + Coenzyme A + Glutarate -> ADP + Phosphate + Glutaryl-CoA | cytosol | 6.2.1.6 | - | -
Glutaryl-CoA dehydrogenase (citosol) | Flavin adenine dinucleotide oxidized + H+ + Glutaryl-CoA -> Crotonoyl-CoA + CO2 + Flavin adenine dinucleotide reduced | cytosol | 1.3.99.7 | WP_010839889.1 | -

Genes: WP_010837205.1, WP_010837438.1, WP_010839889.1, WP_040772543.1, WP_003935252.1, WP_010839882.1, WP_040773752.1

Subsystem: Lysine metabolism